Glyma.12G063800 targets
Glycine max, PlantRegMap

Method: promoter motif matches that lie in conserved elements or pass the FunTFBS conservation filter

Targets with a functional binding site (FunTFBS) (266):
Glyma.01G017300, Glyma.01G033900, Glyma.01G070400, Glyma.01G129200, Glyma.01G143100, Glyma.01G173100, Glyma.01G204700, Glyma.01G214800, Glyma.02G007500, Glyma.02G024400, Glyma.02G062200, Glyma.02G064700, Glyma.02G116600, Glyma.02G122700, Glyma.02G136800, Glyma.02G195800, Glyma.02G204800, Glyma.02G223800, Glyma.02G248500, Glyma.02G277000, Glyma.02G302100, Glyma.03G003600, Glyma.03G006000, Glyma.03G023000, Glyma.03G097700,
Glyma.03G190000, Glyma.03G221500, Glyma.03G231300, Glyma.03G247400, Glyma.03G252300, Glyma.04G070300, Glyma.04G108000, Glyma.04G111400, Glyma.04G122000, Glyma.04G151000, Glyma.04G181000, Glyma.04G192300, Glyma.04G201200, Glyma.04G210200, Glyma.04G224700, Glyma.04G225700, Glyma.04G238900, Glyma.05G011500, Glyma.05G030400, Glyma.05G044000, Glyma.05G083000, Glyma.05G090000, Glyma.05G130500, Glyma.05G131300, Glyma.05G158900,
Glyma.05G215600, Glyma.05G232100, Glyma.05G240500, Glyma.06G011000, Glyma.06G051300, Glyma.06G054000, Glyma.06G058500, Glyma.06G063000, Glyma.06G080100, Glyma.06G086000, Glyma.06G124800, Glyma.06G141400, Glyma.06G171000, Glyma.06G177800, Glyma.06G184800, Glyma.06G201600, Glyma.06G268200, Glyma.06G314200, Glyma.07G016200, Glyma.07G019600, Glyma.07G020100, Glyma.07G022200, Glyma.07G031300, Glyma.07G060900, Glyma.07G065800,
Glyma.07G087800, Glyma.07G110000, Glyma.07G123500, Glyma.07G124000, Glyma.07G195200, Glyma.07G210800, Glyma.07G222400, Glyma.07G244500, Glyma.07G258000, Glyma.08G008700, Glyma.08G011300, Glyma.08G018900, Glyma.08G039500, Glyma.08G060800, Glyma.08G069700, Glyma.08G121600, Glyma.08G123100, Glyma.08G135300, Glyma.08G138400, Glyma.08G150600, Glyma.08G162100, Glyma.08G162300, Glyma.08G194900, Glyma.08G214800, Glyma.08G307900,
Glyma.08G332800, Glyma.08G345300, Glyma.09G009000, Glyma.09G035900, Glyma.09G052000, Glyma.09G054400, Glyma.09G084700, Glyma.09G100100, Glyma.09G109200, Glyma.09G126900, Glyma.09G140500, Glyma.09G180500, Glyma.09G187100, Glyma.09G191200, Glyma.09G201100, Glyma.09G203000, Glyma.09G205600, Glyma.09G207200, Glyma.09G210900, Glyma.09G259600, Glyma.10G001800, Glyma.10G008000, Glyma.10G041700, Glyma.10G066600, Glyma.10G088500,
Glyma.10G089600, Glyma.10G143900, Glyma.10G149200, Glyma.10G175000, Glyma.10G219700, Glyma.10G223800, Glyma.10G229700, Glyma.10G244100, Glyma.10G246400, Glyma.10G294800, Glyma.11G007500, Glyma.11G066800, Glyma.11G071300, Glyma.11G106100, Glyma.11G115200, Glyma.11G127800, Glyma.11G163300, Glyma.11G186100, Glyma.11G215800, Glyma.11G234700, Glyma.11G242300, Glyma.12G008800, Glyma.12G041400, Glyma.12G077600, Glyma.12G083000,
Glyma.12G143800, Glyma.12G177200, Glyma.12G215500, Glyma.12G222100, Glyma.13G009700, Glyma.13G034800, Glyma.13G057700, Glyma.13G060700, Glyma.13G066800, Glyma.13G076500, Glyma.13G077500, Glyma.13G082100, Glyma.13G096800, Glyma.13G107500, Glyma.13G107800, Glyma.13G144700, Glyma.13G162800, Glyma.13G184800, Glyma.13G196000, Glyma.13G197500, Glyma.13G214100, Glyma.13G228900, Glyma.13G245900, Glyma.13G250300, Glyma.13G250600,
Glyma.13G282800, Glyma.13G346500, Glyma.14G028800, Glyma.14G047600, Glyma.14G058900, Glyma.14G076100, Glyma.14G138500, Glyma.14G156800, Glyma.14G168400, Glyma.14G179200, Glyma.14G185700, Glyma.15G007200, Glyma.15G030800, Glyma.15G049900, Glyma.15G056500, Glyma.15G065100, Glyma.15G089500, Glyma.15G132500, Glyma.15G142300, Glyma.15G150200, Glyma.15G194200, Glyma.15G196500, Glyma.15G223200, Glyma.15G246400, Glyma.15G253800,
Glyma.16G047600, Glyma.16G052900, Glyma.16G114900, Glyma.16G137300, Glyma.16G137400, Glyma.16G155300, Glyma.16G175200, Glyma.16G179800, Glyma.16G189700, Glyma.16G190600, Glyma.16G220500, Glyma.17G003500, Glyma.17G027900, Glyma.17G031600, Glyma.17G033700, Glyma.17G049200, Glyma.17G052500, Glyma.17G057600, Glyma.17G108600, Glyma.17G142200, Glyma.17G167700, Glyma.17G185800, Glyma.17G200500, Glyma.17G235300, Glyma.17G243500,
Glyma.18G021500, Glyma.18G043900, Glyma.18G065800, Glyma.18G116300, Glyma.18G128200, Glyma.18G143600, Glyma.18G147500, Glyma.18G159200, Glyma.18G184800, Glyma.18G235200, Glyma.18G239800, Glyma.18G248100, Glyma.18G283700, Glyma.18G288200, Glyma.18G300600, Glyma.19G006200, Glyma.19G068300, Glyma.19G097600, Glyma.19G112900, Glyma.19G118000, Glyma.19G166100, Glyma.19G184100, Glyma.19G194400, Glyma.19G225300, Glyma.19G231300,
Glyma.19G238900, Glyma.19G251400, Glyma.20G006900, Glyma.20G009400, Glyma.20G020000, Glyma.20G060300, Glyma.20G064700, Glyma.20G077300, Glyma.20G103700, Glyma.20G136300, Glyma.20G156000, Glyma.20G180100, Glyma.20G189000, Glyma.20G225300, Glyma.20G242900, Glyma.U042500

Targets with a motif in a conserved element (687):
Glyma.09G126400, Glyma.06G055200, Glyma.18G094700, Glyma.17G068700, Glyma.18G009000, Glyma.06G182900, Glyma.12G114600, Glyma.16G137900, Glyma.20G014400, Glyma.05G154300, Glyma.17G050200, Glyma.04G209700, Glyma.02G311800, Glyma.14G224200, Glyma.01G194500, Glyma.13G309500, Glyma.07G127000, Glyma.02G100700, Glyma.17G113800, Glyma.01G119500, Glyma.16G088500, Glyma.01G060600, Glyma.06G083500, Glyma.15G073400, Glyma.07G032100,
Glyma.15G044700, Glyma.04G164600, Glyma.18G008400, Glyma.16G025800, Glyma.13G309600, Glyma.05G032800, Glyma.14G166100, Glyma.02G067600, Glyma.13G188800, Glyma.02G254300, Glyma.01G038100, Glyma.07G049300, Glyma.02G095800, Glyma.17G076400, Glyma.05G104800, Glyma.20G205400, Glyma.07G197500, Glyma.10G164100, Glyma.07G134000, Glyma.13G109500, Glyma.01G014800, Glyma.13G291900, Glyma.07G072100, Glyma.08G243400, Glyma.14G050100,
Glyma.15G211100, Glyma.01G183200, Glyma.08G331100, Glyma.09G046300, Glyma.03G254000, Glyma.07G239700, Glyma.07G223000, Glyma.11G071000, Glyma.06G020100, Glyma.11G094800, Glyma.07G051700, Glyma.13G316900, Glyma.13G207100, Glyma.05G035500, Glyma.09G149100, Glyma.06G110200, Glyma.15G082900, Glyma.04G159300, Glyma.08G210200, Glyma.20G051500, Glyma.07G036500, Glyma.01G014700, Glyma.06G283800, Glyma.04G150700, Glyma.11G245000,
Glyma.03G227700, Glyma.13G093700, Glyma.13G290000, Glyma.17G210200, Glyma.08G362700, Glyma.09G272900, Glyma.03G194000, Glyma.03G007900, Glyma.12G172100, Glyma.13G157200, Glyma.03G036600, Glyma.11G198000, Glyma.18G041900, Glyma.08G331500, Glyma.20G080900, Glyma.07G083500, Glyma.18G199400, Glyma.11G058700, Glyma.20G132700, Glyma.10G024900, Glyma.20G195200, Glyma.17G169000, Glyma.13G000600, Glyma.08G085200, Glyma.18G220100,
Glyma.11G247600, Glyma.12G061600, Glyma.16G172000, Glyma.06G252400, Glyma.15G197100, Glyma.04G100600, Glyma.09G010600, Glyma.12G156900, Glyma.01G237000, Glyma.17G064200, Glyma.02G070600, Glyma.12G207200, Glyma.17G119600, Glyma.08G148400, Glyma.20G150300, Glyma.14G085600, Glyma.18G031700, Glyma.15G115800, Glyma.20G037800, Glyma.05G197600, Glyma.07G169000, Glyma.10G250800, Glyma.04G197300, Glyma.14G079900, Glyma.15G103400,
Glyma.14G034800, Glyma.04G151900, Glyma.20G027500, Glyma.18G181500, Glyma.06G000600, Glyma.09G063200, Glyma.07G140900, Glyma.06G125800, Glyma.07G216600, Glyma.18G215500, Glyma.11G040600, Glyma.01G039500, Glyma.20G207000, Glyma.16G091300, Glyma.01G017800, Glyma.10G215000, Glyma.04G191100, Glyma.07G193900, Glyma.06G182200, Glyma.01G169400, Glyma.10G277800, Glyma.10G098500, Glyma.16G053800, Glyma.11G083700, Glyma.09G147600,
Glyma.08G269200, Glyma.07G138800, Glyma.03G156600, Glyma.18G099300, Glyma.06G301700, Glyma.05G020200, Glyma.04G023300, Glyma.01G051400, Glyma.11G076000, Glyma.11G232600, Glyma.20G181200, Glyma.19G130900, Glyma.02G240500, Glyma.07G024000, Glyma.11G157400, Glyma.02G044300, Glyma.17G110800, Glyma.13G140300, Glyma.08G171800, Glyma.17G050800, Glyma.03G165600, Glyma.13G258600, Glyma.10G229200, Glyma.14G102800, Glyma.08G124600,
Glyma.15G263300, Glyma.18G135000, Glyma.02G061300, Glyma.12G224000, Glyma.11G133700, Glyma.03G229000, Glyma.07G021000, Glyma.02G173800, Glyma.20G126300, Glyma.08G158400, Glyma.10G195000, Glyma.09G124300, Glyma.14G112300, Glyma.12G182900, Glyma.09G192500, Glyma.15G078800, Glyma.10G165000, Glyma.18G089900, Glyma.18G251800, Glyma.06G048500, Glyma.16G019400, Glyma.03G232800, Glyma.18G046800, Glyma.15G245200, Glyma.06G256800,
Glyma.02G099500, Glyma.13G215000, Glyma.13G157000, Glyma.13G103000, Glyma.17G073100, Glyma.14G012100, Glyma.20G245300, Glyma.20G211500, Glyma.20G195600, Glyma.10G113100, Glyma.14G132200, Glyma.10G217300, Glyma.04G097300, Glyma.15G245500, Glyma.11G074900, Glyma.13G293800, Glyma.19G059600, Glyma.09G114300, Glyma.03G009700, Glyma.18G202400, Glyma.U017800, Glyma.18G043800, Glyma.10G078500, Glyma.15G203600, Glyma.07G098400,
Glyma.01G227400, Glyma.18G029700, Glyma.12G228800, Glyma.18G158200, Glyma.10G053000, Glyma.14G012600, Glyma.02G159700, Glyma.20G016700, Glyma.20G096000, Glyma.08G148500, Glyma.06G040900, Glyma.11G212400, Glyma.05G016700, Glyma.04G050700, Glyma.13G355700, Glyma.07G239600, Glyma.10G098600, Glyma.11G229900, Glyma.05G229500, Glyma.20G208800, Glyma.14G145700, Glyma.04G241900, Glyma.07G028100, Glyma.10G125000, Glyma.11G072900,
Glyma.09G266300, Glyma.U006400, Glyma.12G205800, Glyma.17G227000, Glyma.04G216100, Glyma.20G014600, Glyma.11G053800, Glyma.07G218000, Glyma.02G025800, Glyma.18G198700, Glyma.10G244000, Glyma.04G115500, Glyma.04G041700, Glyma.06G226500, Glyma.05G212300, Glyma.10G213000, Glyma.07G088400, Glyma.04G066300, Glyma.17G011500, Glyma.20G181100, Glyma.16G189300, Glyma.01G166800, Glyma.09G191900, Glyma.04G075400, Glyma.08G035600,
Glyma.10G133400, Glyma.04G253800, Glyma.08G026400, Glyma.14G208500, Glyma.11G160000, Glyma.08G309400, Glyma.04G225000, Glyma.10G105100, Glyma.10G210400, Glyma.13G247200, Glyma.16G106900, Glyma.19G033400, Glyma.11G204200, Glyma.U029500, Glyma.07G222000, Glyma.04G183700, Glyma.18G232200, Glyma.18G102700, Glyma.08G072700, Glyma.02G003500, Glyma.15G056600, Glyma.01G151500, Glyma.17G178800, Glyma.04G188500, Glyma.20G237300,
Glyma.02G122800, Glyma.18G021600, Glyma.18G070500, Glyma.04G243800, Glyma.13G182700, Glyma.09G089100, Glyma.09G069000, Glyma.10G103700, Glyma.04G176300, Glyma.04G194700, Glyma.01G133300, Glyma.10G268200, Glyma.19G043400, Glyma.20G111800, Glyma.09G095200, Glyma.15G163700, Glyma.14G151500, Glyma.17G083300, Glyma.20G018700, Glyma.18G033800, Glyma.09G208100, Glyma.11G212500, Glyma.06G267000, Glyma.13G165300, Glyma.13G219200,
Glyma.04G201900, Glyma.01G136400, Glyma.09G100300, Glyma.06G253600, Glyma.16G032900, Glyma.13G316600, Glyma.11G227800, Glyma.19G077700, Glyma.19G141700, Glyma.10G194400, Glyma.07G000100, Glyma.09G041000, Glyma.06G185800, Glyma.11G183700, Glyma.07G225500, Glyma.02G105200, Glyma.13G229600, Glyma.14G016300, Glyma.08G025200, Glyma.12G171200, Glyma.18G163500, Glyma.18G123500, Glyma.20G056200, Glyma.16G121900, Glyma.11G066700,
Glyma.01G024100, Glyma.20G193900, Glyma.06G109000, Glyma.09G225400, Glyma.09G205100, Glyma.03G082800, Glyma.14G004100, Glyma.10G123100, Glyma.06G311000, Glyma.13G339900, Glyma.04G036800, Glyma.05G037800, Glyma.01G019300, Glyma.14G108100, Glyma.08G358100, Glyma.19G087700, Glyma.01G238500, Glyma.15G169500, Glyma.16G153800, Glyma.17G109600, Glyma.20G013500, Glyma.11G076100, Glyma.17G102200, Glyma.13G009300, Glyma.13G354100,
Glyma.18G189600, Glyma.02G026900, Glyma.01G175500, Glyma.10G196300, Glyma.07G008400, Glyma.02G166700, Glyma.10G181700, Glyma.07G163900, Glyma.03G037700, Glyma.10G011400, Glyma.20G148600, Glyma.12G214600, Glyma.15G164100, Glyma.08G336500, Glyma.13G327200, Glyma.18G247800, Glyma.08G069400, Glyma.14G045300, Glyma.11G197900, Glyma.15G179300, Glyma.06G076200, Glyma.15G271400, Glyma.17G222600, Glyma.17G123900, Glyma.05G053800,
Glyma.09G013300, Glyma.17G040100, Glyma.03G143100, Glyma.09G207300, Glyma.10G248600, Glyma.02G253000, Glyma.09G091400, Glyma.12G166600, Glyma.09G052100, Glyma.17G192800, Glyma.17G106000, Glyma.09G093700, Glyma.03G064600, Glyma.12G171000, Glyma.01G078600, Glyma.05G245900, Glyma.13G071400, Glyma.18G054000, Glyma.11G229700, Glyma.08G271300, Glyma.02G009200, Glyma.01G242600, Glyma.06G053400, Glyma.19G111900, Glyma.04G198200,
Glyma.13G279000, Glyma.02G003600, Glyma.11G145200, Glyma.12G232100, Glyma.10G263600, Glyma.15G034500, Glyma.14G102400, Glyma.08G036200, Glyma.07G028200, Glyma.19G122200, Glyma.14G176200, Glyma.13G141000, Glyma.16G015700, Glyma.U020700, Glyma.15G255100, Glyma.13G166300, Glyma.10G045500, Glyma.10G123200, Glyma.18G016900, Glyma.15G258000, Glyma.15G244100, Glyma.11G055800, Glyma.04G208100, Glyma.20G098800, Glyma.02G239600,
Glyma.10G163500, Glyma.09G129800, Glyma.01G239300, Glyma.17G059400, Glyma.08G185100, Glyma.16G054500, Glyma.11G244200, Glyma.20G185900, Glyma.02G140400, Glyma.18G282000, Glyma.13G170300, Glyma.08G173900, Glyma.20G035300, Glyma.17G013700, Glyma.01G201800, Glyma.04G042100, Glyma.11G064100, Glyma.07G032300, Glyma.09G011300, Glyma.13G343500, Glyma.19G235700, Glyma.18G238200, Glyma.20G062000, Glyma.16G052300, Glyma.05G087700,
Glyma.09G002100, Glyma.12G037100, Glyma.11G247700, Glyma.02G001800, Glyma.03G223800, Glyma.10G258800, Glyma.10G250300, Glyma.08G174200, Glyma.17G163400, Glyma.02G237000, Glyma.04G120000, Glyma.08G053700, Glyma.03G224400, Glyma.05G135300, Glyma.11G130000, Glyma.06G184500, Glyma.18G009500, Glyma.15G197600, Glyma.08G163500, Glyma.03G124300, Glyma.06G073000, Glyma.14G211900, Glyma.20G165800, Glyma.07G261800, Glyma.10G288100,
Glyma.20G221600, Glyma.13G339000, Glyma.17G074500, Glyma.07G168100, Glyma.05G085400, Glyma.01G009100, Glyma.19G127400, Glyma.09G089500, Glyma.14G210000, Glyma.08G174500, Glyma.20G012400, Glyma.18G246800, Glyma.17G013500, Glyma.18G091600, Glyma.17G089800, Glyma.13G239600, Glyma.09G030500, Glyma.14G094800, Glyma.07G023000, Glyma.09G002000, Glyma.01G149400, Glyma.20G060400, Glyma.15G197700, Glyma.05G087000, Glyma.20G026700,
Glyma.03G079200, Glyma.06G026100, Glyma.03G206900, Glyma.13G289500, Glyma.13G244300, Glyma.19G130600, Glyma.05G190600, Glyma.06G243000, Glyma.08G257600, Glyma.20G086700, Glyma.10G212600, Glyma.14G000800, Glyma.13G191000, Glyma.14G206000, Glyma.03G185400, Glyma.16G152200, Glyma.10G124400, Glyma.10G282500, Glyma.10G077800, Glyma.13G286700, Glyma.02G068700, Glyma.10G067900, Glyma.20G171600, Glyma.20G116000, Glyma.15G274000,
Glyma.08G101800, Glyma.02G144000, Glyma.02G283000, Glyma.03G237700, Glyma.11G098600, Glyma.07G151100, Glyma.02G297800, Glyma.11G162800, Glyma.13G160700, Glyma.11G172800, Glyma.10G205300, Glyma.01G053400, Glyma.02G083300, Glyma.02G247600, Glyma.01G021100, Glyma.07G225300, Glyma.01G143700, Glyma.17G250300, Glyma.12G218600, Glyma.18G071600, Glyma.10G029000, Glyma.07G259100, Glyma.14G008300, Glyma.11G140200, Glyma.20G210200,
Glyma.13G305100, Glyma.08G056000, Glyma.04G012900, Glyma.12G088700, Glyma.10G211800, Glyma.12G010300, Glyma.05G048300, Glyma.06G049400, Glyma.11G075400, Glyma.01G091900, Glyma.02G296000, Glyma.11G247100, Glyma.08G258100, Glyma.15G135600, Glyma.02G113300, Glyma.07G066800, Glyma.06G051500, Glyma.U025200, Glyma.13G259100, Glyma.20G074000, Glyma.06G225900, Glyma.06G168600, Glyma.19G071300, Glyma.12G219900, Glyma.07G215800,
Glyma.17G179900, Glyma.05G083700, Glyma.07G050600, Glyma.13G274800, Glyma.03G023500, Glyma.16G105000, Glyma.08G291900, Glyma.03G139700, Glyma.07G131000, Glyma.12G159100, Glyma.03G262100, Glyma.08G082500, Glyma.08G201400, Glyma.08G091800, Glyma.15G039300, Glyma.06G224100, Glyma.07G273200, Glyma.17G034900, Glyma.15G033600, Glyma.09G232100, Glyma.19G081800, Glyma.01G096000, Glyma.10G165900, Glyma.09G182500, Glyma.10G132700,
Glyma.02G210200, Glyma.17G206900, Glyma.16G189200, Glyma.17G169200, Glyma.15G144500, Glyma.02G140500, Glyma.05G175900, Glyma.U021300, Glyma.10G275900, Glyma.05G042900, Glyma.05G027500, Glyma.05G131800, Glyma.19G098000, Glyma.07G089300, Glyma.16G206900, Glyma.03G135100, Glyma.19G017400, Glyma.02G219300, Glyma.19G069200, Glyma.19G141200, Glyma.06G213400, Glyma.15G170000, Glyma.19G121300, Glyma.09G178200, Glyma.15G242800,
Glyma.03G180800, Glyma.04G237600, Glyma.15G234800, Glyma.11G000400, Glyma.04G097200, Glyma.19G126300, Glyma.02G197100, Glyma.06G270000, Glyma.03G040600, Glyma.11G037900, Glyma.12G208000, Glyma.04G073000, Glyma.01G174600, Glyma.10G206200, Glyma.11G113100, Glyma.17G197600, Glyma.20G164000, Glyma.18G259300, Glyma.13G108500, Glyma.19G095100, Glyma.16G017900, Glyma.04G207000, Glyma.03G150200, Glyma.02G219600, Glyma.03G187900,
Glyma.02G128700, Glyma.13G270900, Glyma.U039200, Glyma.12G002800, Glyma.05G241000, Glyma.02G124300, Glyma.18G213100, Glyma.14G164700, Glyma.15G164000, Glyma.11G130600, Glyma.07G138700, Glyma.12G069000
